Aromatic amino acid biosynthesis in Hydrogenobaculum sp. 3684

Genome GCF_000213785.1 (Aquificota); 15 of 23 orthologous groups present.

- AroD, 3-dehydroquinate dehydratase (COG0710; EC 4.2.1.10): HYD3684_RS01125 (WP_015418860.1, 217 aa)
  3-dehydroquinate = 3-dehydroshikimate + H2O
- AroE, Shikimate 5-dehydrogenase (COG0169; EC 1.1.1.25): HYD3684_RS05950 (WP_015419770.1, 273 aa)
  shikimate + NADP(+) = 3-dehydroshikimate + NADPH + H(+)
- AroK, Shikimate kinase (COG0703; EC 2.7.1.71): HYD3684_RS05180 (WP_015471362.1, 172 aa)
  shikimate + ATP = 3-phosphoshikimate + ADP + H(+)
- AroA, 5-enolpyruvylshikimate-3-phosphate synthase (COG0128; EC 2.5.1.19): HYD3684_RS04885 (WP_015419570.1, 427 aa)
  3-phosphoshikimate + phosphoenolpyruvate = 5-O-(1-carboxyvinyl)-3-phosphoshikimate + phosphate
- AroC, Chorismate synthase (COG0082; EC 4.2.3.5): HYD3684_RS01130 (WP_015418861.1, 385 aa)
  5-O-(1-carboxyvinyl)-3-phosphoshikimate = chorismate + phosphate
- PheA, Chorismate mutase (COG1605; EC 5.4.99.5): HYD3684_RS00660 (WP_015418770.1, 356 aa)
  chorismate = prephenate
- PheA2, Prephenate dehydratase (COG0077; EC 4.2.1.51): HYD3684_RS00660 (WP_015418770.1, 356 aa)
  prephenate + H(+) = 3-phenylpyruvate + CO2 + H2O
- TyrA, Prephenate dehydrogenase (COG0287; EC 1.3.1.12): HYD3684_RS08080 (WP_015420163.1, 270 aa)
  prephenate + NAD(+) = 3-(4-hydroxyphenyl)pyruvate + CO2 + NADH
- TrpE, Anthranilate/para-aminobenzoate synthases component I (COG0147): HYD3684_RS02725 (WP_015419162.1, 496 aa), HYD3684_RS06650 (WP_015419904.1, 331 aa)
- PabA, Anthranilate/para-aminobenzoate synthase component II (glutamine amidotransferase) (COG0512): HYD3684_RS07330 (WP_015420023.1, 196 aa)
- TrpD, Anthranilate phosphoribosyltransferase glycosyltransferase domain (COG0547; EC 2.4.2.18): HYD3684_RS00770 (WP_015418792.1, 337 aa)
  N-(5-phospho-beta-D-ribosyl)anthranilate + diphosphate = 5-phospho-alpha-D-ribose 1-diphosphate + anthranilate
- TrpF, Phosphoribosylanthranilate isomerase (COG0135; EC 5.3.1.24): HYD3684_RS06275 (WP_015419834.1, 192 aa)
  N-(5-phospho-beta-D-ribosyl)anthranilate = 1-(2-carboxyphenylamino)-1-deoxy-D-ribulose 5-phosphate
- TrpC, Indole-3-glycerol phosphate synthase (COG0134; EC 4.1.1.48): HYD3684_RS06015 (WP_015419783.1, 255 aa)
  1-(2-carboxyphenylamino)-1-deoxy-D-ribulose 5-phosphate + H(+) = (1S,2R)-1-C-(indol-3-yl)glycerol 3-phosphate + CO2 + H2O
- TrpA, Tryptophan synthase alpha chain (COG0159; EC 4.2.1.20): HYD3684_RS06225 (WP_015419825.1, 262 aa)
  (1S,2R)-1-C-(indol-3-yl)glycerol 3-phosphate + L-serine = D-glyceraldehyde 3-phosphate + L-tryptophan + H2O
- TrpB, Tryptophan synthase beta chain (COG0133; EC 4.2.1.20): HYD3684_RS00615 (WP_015418765.1, 399 aa)
  (1S,2R)-1-C-(indol-3-yl)glycerol 3-phosphate + L-serine = D-glyceraldehyde 3-phosphate + L-tryptophan + H2O
Not found in this genome: AroGA (COG2876), AroG1 (COG0722), AroG2 (COG3200), AroB (COG0337), AroQ (COG0757), AroK2 (COG1685), AroH (COG4401), TrpB2 (COG1350)
